Lysosome - Saccharopolyspora sp. ASAGF58
KEGG pathway sacg04142
Organism: Saccharopolyspora sp. ASAGF58 (Prokaryotes > Bacteria > Actinomycetota > Saccharopolyspora)
Genes are placed on KEGG's reference pathway by orthology. The organism may not use every step.
Class: Cellular Processes > Transport and catabolism

Genes
- FDZ84_00290: formylglycine-generating enzyme family protein [K13444; EC 1.8.3.7]
- FDZ84_35975: beta-N-acetylhexosaminidase [K12373; EC 3.2.1.52]
- FDZ84_14415: beta-N-acetylglucosaminidase [K01197; EC 3.2.1.35]
